Pathway: Phosphatidylinositol signaling system - Osmerus eperlanus (European smelt)
KEGG pathway oep04070
Organism: Osmerus eperlanus (European smelt) (Eukaryotes > Animals > Fishes > other Teleostei)
Derived from the reference map by orthology, which does not show that the pathway is active here.
Class: Environmental Information Processing > Signal transduction

## Reactions
* 1D-myo-Inositol 3-phosphate => myo-Inositol. 1D-myo-Inositol 3-phosphate + H2O <=> myo-Inositol + Orthophosphate (R01187, EC 3.1.3.25). Catalysed by myo-inositol-1(or 4)-monophosphatase: 134035203, impa1 (134036026).
* myo-Inositol + CDP-diacylglycerol => 1-Phosphatidyl-D-myo-inositol. CDP-diacylglycerol + myo-Inositol <=> CMP + 1-Phosphatidyl-D-myo-inositol (R01802, EC 2.7.8.11). Catalysed by CDP-diacylglycerol--inositol 3-phosphatidyltransferase: cdipt (134014230).
* 1-Phosphatidyl-D-myo-inositol => 1,2-Diacyl-sn-glycerol + Inositol 1-phosphate. 1-Phosphatidyl-D-myo-inositol + H2O <=> Inositol 1-phosphate + 1,2-Diacyl-sn-glycerol (R03332, EC 3.1.4.11). Catalysed by phosphatidylinositol phospholipase C, gamma-1: plcg1 (134018465); phosphatidylinositol phospholipase C, delta: plcd3a (134007418), plcd4a (134007455), plcd3b (134031489), plcd1b (134036491); phosphatidylinositol phospholipase C, beta: plcb1 (134007502), plcb3 (134016748), plcb1l (134025170), 134025172, plcb2 (134026688); phosphatidylinositol phospholipase C, gamma-2: plcg2 (134020882); phosphatidylinositol phospholipase C, epsilon: 134022755, plce1 (134031354); phosphatidylinositol phospholipase C, zeta: 134021582.
* Inositol 1-phosphate => myo-Inositol. Inositol 1-phosphate + H2O <=> myo-Inositol + Orthophosphate (R01185, EC 3.1.3.25). Catalysed by myo-inositol-1(or 4)-monophosphatase: 134035203, impa1.
* 1,2-Diacyl-sn-glycerol => Phosphatidate. ATP + 1,2-Diacyl-sn-glycerol <=> ADP + Phosphatidate (R02240, EC 2.7.1.107). Catalysed by diacylglycerol kinase (ATP): dgke (134008548), dgkab (134024945), 134028525, 134029276, 134032133.
* Phosphatidate => CDP-diacylglycerol. CTP + Phosphatidate <=> Diphosphate + CDP-diacylglycerol (R01799, EC 2.7.7.41). Catalysed by phosphatidate cytidylyltransferase: cds1 (134011796), cds2 (134012237).
* 1-Phosphatidyl-D-myo-inositol => 1-Phosphatidyl-1D-myo-inositol 4-phosphate. ATP + 1-Phosphatidyl-D-myo-inositol <=> ADP + 1-Phosphatidyl-1D-myo-inositol 4-phosphate (R03361, EC 2.7.1.67). Catalysed by phosphatidylinositol 4-kinase A: 134012298, pi4kaa (134038946); phosphatidylinositol 4-kinase type 2: pi4k2a (134016492), 134021883, pi4k2b (134033775); phosphatidylinositol 4-kinase B: pi4kb (134023061), 134040621.
* 1-Phosphatidyl-1D-myo-inositol 4-phosphate => 1-Phosphatidyl-D-myo-inositol 4,5-bisphosphate. ATP + 1-Phosphatidyl-1D-myo-inositol 4-phosphate <=> ADP + 1-Phosphatidyl-D-myo-inositol 4,5-bisphosphate (R03469, EC 2.7.1.68). Catalysed by 1-phosphatidylinositol-4-phosphate 5-kinase: pip5k1ca (134010817), pip5k1bb (134015264), 134023704, pip5k1ba (134034075), 134036189, 134040554.
* 1-Phosphatidyl-D-myo-inositol 4,5-bisphosphate => D-myo-Inositol 1,4,5-trisphosphate + 1,2-Diacyl-sn-glycerol. 1-Phosphatidyl-D-myo-inositol 4,5-bisphosphate + H2O <=> D-myo-Inositol 1,4,5-trisphosphate + 1,2-Diacyl-sn-glycerol (R03435, EC 3.1.4.11). Catalysed by phosphatidylinositol phospholipase C, gamma-1: plcg1; phosphatidylinositol phospholipase C, delta: plcd3a, plcd4a, plcd3b, plcd1b; phosphatidylinositol phospholipase C, beta: plcb1, plcb3, plcb1l, 134025172, plcb2; phosphatidylinositol phospholipase C, gamma-2: plcg2; phosphatidylinositol phospholipase C, epsilon: 134022755, plce1; phosphatidylinositol phospholipase C, zeta: 134021582.
* D-myo-Inositol 1,4,5-trisphosphate => 1D-myo-Inositol 1,4-bisphosphate. D-myo-Inositol 1,4,5-trisphosphate + H2O <=> 1D-myo-Inositol 1,4-bisphosphate + Orthophosphate (R03394, EC 3.1.3.56). Catalysed by inositol polyphosphate 5-phosphatase INPP5A: inpp5l (134012238), inpp5a (134022395).
* 1D-myo-Inositol 1,4-bisphosphate => myo-Inositol 4-phosphate. 1D-myo-Inositol 1,3,4-trisphosphate + H2O <=> D-myo-Inositol 3,4-bisphosphate + Orthophosphate (R03427, EC 3.1.3.57). Catalysed by inositol polyphosphate 1-phosphatase: inpp1 (134025184).
* myo-Inositol 4-phosphate => myo-Inositol. myo-Inositol 4-phosphate + H2O <=> myo-Inositol + Orthophosphate (R01186, EC 3.1.3.25). Catalysed by myo-inositol-1(or 4)-monophosphatase: 134035203, impa1.
* D-myo-Inositol 1,4,5-trisphosphate => 1D-myo-Inositol 1,3,4,5-tetrakisphosphate. ATP + D-myo-Inositol 1,4,5-trisphosphate <=> ADP + 1D-myo-Inositol 1,3,4,5-tetrakisphosphate (R03433, EC 2.7.1.127). Catalysed by 1D-myo-inositol-triphosphate 3-kinase: itpkb (134024600), itpka (134027104), itpkcb (134028608), itpkca (134039246).
* 1D-myo-Inositol 1,3,4,5-tetrakisphosphate => 1D-myo-Inositol 1,3,4-trisphosphate. 1D-myo-Inositol 1,3,4,5-tetrakisphosphate + H2O <=> 1D-myo-Inositol 1,3,4-trisphosphate + Orthophosphate (R03430, EC 3.1.3.56). Catalysed by inositol polyphosphate 5-phosphatase INPP5A: inpp5l, inpp5a.
* 1D-myo-Inositol 1,3,4-trisphosphate => D-myo-Inositol 3,4-bisphosphate. 1D-myo-Inositol 1,4-bisphosphate + H2O <=> myo-Inositol 4-phosphate + Orthophosphate (R03393, EC 3.1.3.57). Catalysed by inositol polyphosphate 1-phosphatase: inpp1.
* 1D-myo-Inositol 1,3,4-trisphosphate => 1D-myo-Inositol 1,3,4,6-tetrakisphosphate. ATP + 1D-myo-Inositol 1,3,4-trisphosphate <=> ADP + 1D-myo-Inositol 1,3,4,6-tetrakisphosphate (R03429, EC 2.7.1.159). Catalysed by inositol-1,3,4-trisphosphate 5/6-kinase / inositol-tetrakisphosphate 1-kinase: itpk1a (134024765), itpk1b (134027160), 134029528.
* 1D-myo-Inositol 1,3,4,6-tetrakisphosphate => 1D-myo-Inositol 1,3,4,5,6-pentakisphosphate. ATP + 1D-myo-Inositol 1,3,4,6-tetrakisphosphate <=> ADP + 1D-myo-Inositol 1,3,4,5,6-pentakisphosphate (R03478, EC 2.7.1.140). Catalysed by inositol-polyphosphate multikinase: ipmkb (134031829).
* 1D-myo-Inositol 1,3,4,5,6-pentakisphosphate => Phytic acid. Phytic acid + ADP <=> 1D-myo-Inositol 1,3,4,5,6-pentakisphosphate + ATP (R05202, EC 2.7.1.158). Catalysed by inositol-pentakisphosphate 2-kinase: ippk (134018905).
* Phytic acid => 1-Diphosinositol pentakisphosphate. ATP + Phytic acid <=> ADP + 1-Diphosinositol pentakisphosphate (R05799, EC 2.7.4.24). Catalysed by inositol-hexakisphosphate/diphosphoinositol-pentakisphosphate 1-kinase: 134021048, ppip5k1a (134028522), ppip5k2 (134038818).
* 1-Diphosinositol pentakisphosphate => 1D-myo-Inositol 1,5-bis(diphosphate) 2,3,4,6-tetrakisphosphate. ATP + 1-Diphosinositol pentakisphosphate <=> ADP + 1D-myo-Inositol 1,5-bis(diphosphate) 2,3,4,6-tetrakisphosphate (R10548, EC 2.7.4.21). Catalysed by inositol-hexakisphosphate 5-kinase: 134021366, ip6k2b (134023138), ip6k1 (134027849).
* Phytic acid => 5-PP-InsP5. ATP + Phytic acid <=> ADP + 5-PP-InsP5 (R09087, EC 2.7.4.21). Catalysed by inositol-hexakisphosphate 5-kinase: 134021366, ip6k2b, ip6k1.
* 5-PP-InsP5 => 1D-myo-Inositol 1,5-bis(diphosphate) 2,3,4,6-tetrakisphosphate. ATP + 5-PP-InsP5 <=> ADP + 1D-myo-Inositol 1,5-bis(diphosphate) 2,3,4,6-tetrakisphosphate (R08964, EC 2.7.4.24). Catalysed by inositol-hexakisphosphate/diphosphoinositol-pentakisphosphate 1-kinase: 134021048, ppip5k1a, ppip5k2.
* D-myo-Inositol 1,3-bisphosphate => Inositol 1-phosphate. D-myo-Inositol 1,3-bisphosphate + H2O <=> Inositol 1-phosphate + Orthophosphate (R03330, EC 3.1.3.64). Catalysed by myotubularin: mtm1 (134009543).
* 1D-myo-Inositol 1,3,4,5-tetrakisphosphate => 1D-myo-Inositol 1,3,4,5,6-pentakisphosphate. ATP + 1D-myo-Inositol 1,3,4,5-tetrakisphosphate <=> ADP + 1D-myo-Inositol 1,3,4,5,6-pentakisphosphate (R10953, EC 2.7.1.151). Catalysed by inositol-polyphosphate multikinase: ipmkb.
* D-myo-Inositol 1,4,5-trisphosphate => 1D-myo-Inositol 1,4,5,6-tetrakisphosphate. ATP + D-myo-Inositol 1,4,5-trisphosphate <=> ADP + 1D-myo-Inositol 1,4,5,6-tetrakisphosphate (R05800, EC 2.7.1.151). Catalysed by inositol-polyphosphate multikinase: ipmkb.
* 1D-myo-Inositol 1,4,5,6-tetrakisphosphate => 1D-myo-Inositol 1,3,4,5,6-pentakisphosphate. ATP + 1D-myo-Inositol 1,4,5,6-tetrakisphosphate <=> ADP + 1D-myo-Inositol 1,3,4,5,6-pentakisphosphate (R05801, EC 2.7.1.151). Catalysed by inositol-polyphosphate multikinase: ipmkb.
* 1-Phosphatidyl-D-myo-inositol 4,5-bisphosphate => 1-Phosphatidyl-1D-myo-inositol 4-phosphate. 1-Phosphatidyl-D-myo-inositol 4,5-bisphosphate + H2O <=> 1-Phosphatidyl-1D-myo-inositol 4-phosphate + Orthophosphate (R04404, EC 3.1.3.36). Catalysed by inositol polyphosphate 5-phosphatase INPP5B/F: inpp5b (134023458), ocrl (134033031); inositol polyphosphate 5-phosphatase INPP5E: inpp5e (134011697); synaptojanin: synj1 (134013660).
* 1-Phosphatidyl-1D-myo-inositol 4-phosphate => 1-Phosphatidyl-1D-myo-inositol 3,4-bisphosphate. ATP + 1-Phosphatidyl-1D-myo-inositol 4-phosphate <=> ADP + 1-Phosphatidyl-1D-myo-inositol 3,4-bisphosphate (R05795, EC 2.7.1.154). Catalysed by phosphatidylinositol-4-phosphate 3-kinase: pik3c2a (134021352), pik3c2g (134021557), pik3c2b (134031815); phosphoinositide-3-kinase regulatory subunit alpha/beta/delta: pik3r2 (134011049), pik3r3b (134012656), 134015323, 134036631, pik3r1 (134038435).
* 1-Phosphatidyl-1D-myo-inositol 3-phosphate => 1-Phosphatidyl-D-myo-inositol. 1-Phosphatidyl-1D-myo-inositol 3-phosphate + H2O <=> 1-Phosphatidyl-D-myo-inositol + Orthophosphate (R03363, EC 3.1.3.64, 3.1.3.67). Catalysed by myotubularin: mtm1; phosphatidylinositol-3,4,5-trisphosphate 3-phosphatase and dual-specificity protein phosphatase PTEN: 134022338, ptenb (134030751).
* 1-Phosphatidyl-D-myo-inositol => 1-Phosphatidyl-1D-myo-inositol 3-phosphate. ATP + 1-Phosphatidyl-D-myo-inositol <=> ADP + 1-Phosphatidyl-1D-myo-inositol 3-phosphate (R03362, EC 2.7.1.137, 2.7.1.154). Catalysed by phosphatidylinositol 3-kinase: pik3c3 (134009752); phosphatidylinositol-4-phosphate 3-kinase: pik3c2a, pik3c2g, pik3c2b; phosphoinositide-3-kinase regulatory subunit alpha/beta/delta: pik3r2, pik3r3b, 134015323, 134036631, pik3r1.
* 1-Phosphatidyl-1D-myo-inositol 3-phosphate => 1-Phosphatidyl-1D-myo-inositol 3,5-bisphosphate. ATP + 1-Phosphatidyl-1D-myo-inositol 3-phosphate <=> ADP + 1-Phosphatidyl-1D-myo-inositol 3,5-bisphosphate (R05802, EC 2.7.1.150). Catalysed by 1-phosphatidylinositol-3-phosphate 5-kinase: pikfyve (134017357).
* 1-Phosphatidyl-1D-myo-inositol 3,5-bisphosphate => 1-Phosphatidyl-1D-myo-inositol 5-phosphate. 1-Phosphatidyl-1D-myo-inositol 3,5-bisphosphate + H2O <=> 1-Phosphatidyl-1D-myo-inositol 5-phosphate + Orthophosphate (R10928, EC 3.1.3.95). Catalysed by myotubularin: mtm1; myotubularin-related protein 1/2: mtmr2 (134013701), 134016776; myotubularin-related protein 3/4: mtmr3 (134015449), mtmr4 (134039279); myotubularin-related protein 6/7/8: mtmr7a (134032972), mtmr6 (134034928), 134038508, mtmr8 (134039698); myotubularin-related protein 14: mtmr14 (134017079).
* 1-Phosphatidyl-1D-myo-inositol 5-phosphate => 1-Phosphatidyl-D-myo-inositol 4,5-bisphosphate. ATP + 1-Phosphatidyl-1D-myo-inositol 5-phosphate <=> ADP + 1-Phosphatidyl-D-myo-inositol 4,5-bisphosphate (R05803, EC 2.7.1.149). Catalysed by 1-phosphatidylinositol-5-phosphate 4-kinase: 134008436, pip4k2ca (134018645), 134024481, pip4k2aa (134034676).
* 1-Phosphatidyl-D-myo-inositol 4,5-bisphosphate => Phosphatidylinositol-3,4,5-trisphosphate. ATP + 1-Phosphatidyl-D-myo-inositol 4,5-bisphosphate <=> ADP + Phosphatidylinositol-3,4,5-trisphosphate (R04545, EC 2.7.1.153). Catalysed by phosphatidylinositol-4,5-bisphosphate 3-kinase catalytic subunit alpha/beta/delta: pik3cd (134019409), pik3cb (134028760), 134036223; phosphoinositide-3-kinase regulatory subunit alpha/beta/delta: pik3r2, pik3r3b, 134015323, 134036631, pik3r1.
* Phosphatidylinositol-3,4,5-trisphosphate => 1-Phosphatidyl-D-myo-inositol 4,5-bisphosphate. Phosphatidylinositol-3,4,5-trisphosphate + H2O <=> 1-Phosphatidyl-D-myo-inositol 4,5-bisphosphate + Orthophosphate (R04513, EC 3.1.3.67). Catalysed by phosphatidylinositol-3,4,5-trisphosphate 3-phosphatase and dual-specificity protein phosphatase PTEN: 134022338, ptenb.
* 1-Phosphatidyl-D-myo-inositol 4,5-bisphosphate => 1-Phosphatidyl-1D-myo-inositol 5-phosphate. 1-Phosphatidyl-D-myo-inositol 4,5-bisphosphate + H2O <=> 1-Phosphatidyl-1D-myo-inositol 5-phosphate + Orthophosphate (R08981, EC 3.1.3.78). Catalysed by phosphatidylinositol-4,5-bisphosphate 4-phosphatase: 134016120, pip4p1a (134037029), pip4p2 (134041082).
* Phosphatidylinositol-3,4,5-trisphosphate => 1-Phosphatidyl-1D-myo-inositol 3,4-bisphosphate. Phosphatidylinositol-3,4,5-trisphosphate + H2O <=> 1-Phosphatidyl-1D-myo-inositol 3,4-bisphosphate + Orthophosphate (R09827, EC 3.1.3.36, 3.1.3.86). Catalysed by inositol polyphosphate 5-phosphatase INPP5B/F: inpp5b, ocrl; phosphatidylinositol-3,4,5-trisphosphate 5-phosphatase 1: inpp5d (134011291); phosphatidylinositol-3,4,5-trisphosphate 5-phosphatase 2: inppl1a (134028715), inppl1b (134032412); inositol polyphosphate 5-phosphatase INPP5E: inpp5e; synaptojanin: synj1.
* 1-Phosphatidyl-1D-myo-inositol 3,4-bisphosphate => 1-Phosphatidyl-1D-myo-inositol 4-phosphate. 1-Phosphatidyl-1D-myo-inositol 3,4-bisphosphate + H2O <=> 1-Phosphatidyl-1D-myo-inositol 4-phosphate + Orthophosphate (R06875, EC 3.1.3.64). Catalysed by myotubularin: mtm1.
* 1-Phosphatidyl-1D-myo-inositol 4-phosphate => 1,2-Diacyl-sn-glycerol + 1D-myo-Inositol 1,4-bisphosphate. 1-Phosphatidyl-1D-myo-inositol 4-phosphate + H2O <=> 1D-myo-Inositol 1,4-bisphosphate + 1,2-Diacyl-sn-glycerol (R10952, EC 3.1.4.11). Catalysed by phosphatidylinositol phospholipase C, gamma-1: plcg1; phosphatidylinositol phospholipase C, delta: plcd3a, plcd4a, plcd3b, plcd1b; phosphatidylinositol phospholipase C, beta: plcb1, plcb3, plcb1l, 134025172, plcb2; phosphatidylinositol phospholipase C, gamma-2: plcg2; phosphatidylinositol phospholipase C, epsilon: 134022755, plce1; phosphatidylinositol phospholipase C, zeta: 134021582.
* 1-Phosphatidyl-1D-myo-inositol 4-phosphate => 1-Phosphatidyl-D-myo-inositol. 1-Phosphatidyl-1D-myo-inositol 4-phosphate + H2O <=> 1-Phosphatidyl-D-myo-inositol + Orthophosphate (R11680, EC 3.1.3.-). Catalysed by phosphatidylinositol 4-phosphatase: sacm1la (134007081), 134024062; phosphatidylinositol 4-phosphatase: inpp5f (134022444).
* 1-Phosphatidyl-D-myo-inositol => 1-Phosphatidyl-1D-myo-inositol 5-phosphate. ATP + 1-Phosphatidyl-D-myo-inositol <=> ADP + 1-Phosphatidyl-1D-myo-inositol 5-phosphate (R10951, EC 2.7.1.150). Catalysed by 1-phosphatidylinositol-3-phosphate 5-kinase: pikfyve.

## Other genes on the map
* calml4b (134020712): (RefSeq) calmodulin-like protein 4 [K02183]
* calm2a (134022391): (RefSeq) calmodulin 2a (phosphorylase kinase, delta) [K02183]
* 134024508: calmodulin-alpha isoform X1 [K02183]
* 134025236: calglandulin-like [K02183]
* calm1a (134026731): (RefSeq) calmodulin-1a [K02183]
* 134027686: calmodulin-like protein 4 [K02183]
* calm3a (134028710): (RefSeq) calmodulin 3a (phosphorylase kinase, delta) [K02183]
* calm3b (134039281): (RefSeq) calmodulin 3b (phosphorylase kinase, delta) [K02183]
* 134009180: protein kinase C alpha type-like [K02677; EC 2.7.11.13]
* prkcab (134013092): (RefSeq) protein kinase C alpha type isoform X1 [K02677; EC 2.7.11.13]
* itpr1b (134022054): inositol 1,4,5-triphosphate receptor type 1 [K04958]
* 134023779: inositol 1,4,5-triphosphate receptor type 1 [K04958]
* itpr2 (134020611): inositol 1,4,5-triphosphate receptor type 2 [K04959]
* bpnt2 (134036456): Golgi-resident PAP phosphatase [K15759; EC 3.1.3.7]
* 134016600: protein kinase C beta type [K19662; EC 2.7.11.13]
